# Xylene degradation - Mycolicibacterium celeriflavum
KEGG pathway mcee00622
Organism: Mycolicibacterium celeriflavum (Prokaryotes > Bacteria > Actinomycetota > Mycolicibacterium)
Derived from the reference map by orthology, which does not show that the pathway is active here.
Only part of this genome's gene assignments is listed here.
Class: Metabolism > Xenobiotics biodegradation and metabolism

[Reactions]
- 2-Hydroxy-2,4-pentadienoate => 4-Hydroxy-2-oxopentanoate. 2-Hydroxy-2,4-pentadienoate + H2O <=> 4-Hydroxy-2-oxopentanoate (R02601, EC 4.2.1.80). Catalysed by 2-keto-4-pentenoate hydratase: MCEL_38260.
- 4-Hydroxy-2-oxopentanoate => Pyruvate + Acetaldehyde. Acetaldehyde + Pyruvate <=> 4-Hydroxy-2-oxopentanoate (R00750, EC 4.1.3.39). Catalysed by 4-hydroxy 2-oxovalerate aldolase: bphI-2 (MCEL_38280).
- Acetaldehyde <=> Acetyl-CoA. Acetaldehyde + CoA + NAD+ <=> Acetyl-CoA + NADH + H+ (R00228, EC 1.2.1.10). Catalysed by acetaldehyde dehydrogenase: mhpF (MCEL_38270).
